Organism: Anthoceros agrestis
Source: MapMan bin assignment (PLAZA 5.0)

Component ARP4 (1):
AagrBONN_evm.TU.Sc2ySwM_228.3208

Component YAF9 (3):
AagrBONN_evm.TU.Sc2ySwM_228.2345, AagrBONN_evm.TU.Sc2ySwM_344.3312, AagrBONN_evm.TU.Sc2ySwM_368.463

Recruitment factor component SWC4 (2):
AagrBONN_evm.TU.Sc2ySwM_228.1331, AagrBONN_evm.TU.Sc2ySwM_228.1245

MapMan bin: Chromatin organisation > post-translational histone modification > histone acetylation > NuA4 histone acetyltransferase complex > module shared with NuA4/SWR1 complexes
Identifier: 12.3.1.1.5
Parent bin: Chromatin organisation > post-translational histone modification > histone acetylation > NuA4 histone acetyltransferase complex
Child terms with annotated genes: Chromatin organisation > post-translational histone modification > histone acetylation > NuA4 histone acetyltransferase complex > module shared with NuA4/SWR1 complexes > component ARP4 (1); Chromatin organisation > post-translational histone modification > histone acetylation > NuA4 histone acetyltransferase complex > module shared with NuA4/SWR1 complexes > component YAF9 (3); Chromatin organisation > post-translational histone modification > histone acetylation > NuA4 histone acetyltransferase complex > module shared with NuA4/SWR1 complexes > recruitment factor component SWC4 (2)
